CRISPR-Cas system in Acidipropionibacterium acidipropionici ATCC 4875

Genome GCF_000310065.1 (Actinomycetota); 6 of 46 orthologous groups present.

- Cas3, CRISPR-Cas type I system-associated endonuclease/helicase Cas3 (COG1203): PACID_RS14605 (WP_041708430.1, 901 aa)
- Cas1, CRISPR-Cas system-associated integrase Cas1 (COG1518): PACID_RS14625 (WP_015071653.1, 331 aa)
- Csa3, CRISPR-associated protein Csa3, CARF domain (COG3415): PACID_RS01610 (WP_148279474.1, 334 aa), PACID_RS01660 (WP_015069106.1, 344 aa), PACID_RS05260 (WP_015069806.1, 344 aa), PACID_RS10350 (WP_051143541.1, 371 aa)
- Cas6e, CRISPR-Cas system endoribonuclease Cas6e, RAMP superfamily (COG5934): PACID_RS14620 (WP_015071650.1, 387 aa)
- Cas8e, CRISPR-Cas system type I-E effector complex large subunit Cas8e (COG5942): PACID_RS14610 (WP_015071649.1, 533 aa)
- Cse2gr11, CRISPR-Cas system type I-E effector complex small subunit Cse2 (COG5949): PACID_RS14615 (WP_081583426.1, 178 aa)
Not found in this genome: Csm5 (COG1332), Cmr4 (COG1336), Csm3 (COG1337), Cas2 (COG1343), Cas10 (COG1353), Cmr1 (COG1367), Csm2 (COG1421), Cas4 (COG1468), Csx1 (COG1517), Csm4 (COG1567), Cas6 (COG1583), Cmr6 (COG1604), Cas5 (COG1688), Cmr3 (COG1769), Cas7 (COG1857), Cas3 (COG2254), Cmr5 (COG3337), Cas9 (COG3513), Cas7 (COG3649), Csm6 (COG4006), Cas4 (COG4343), Cas6a (COG5551), Cas10d (COG5930), Cas12a (COG5931), Cas3f (COG5932), Cas5f (COG5933), Cas6f (COG5935), Cas7f (COG5936), Cas8a4 (COG5937), Cas8b1 (COG5938), Cas8b2 (COG5939), Cas8b3 (COG5940), Cas8c (COG5941), Cas8f (COG5943), Cas8g1 (COG5944), Csb1gr7 (COG5945), Csb5gr5 (COG5946), Csc1gr5 (COG5947), Csc2gr7 (COG5948), Csx10gr5 (COG5950)
